One subsystem of Gut microbiome atlas model msp_0880, a genome-scale metabolic model of unclassified Muribaculaceae (metagenomic species pangenome msp_0880): 44 reactions.
The model file names no subsystems; reactions are grouped by the subsystem or pathway that their identifiers have in BiGG, VMH, KEGG or MetaCyc, so a group may be only a fragment of its pathway.

reaction | equation | compartment | EC | gene rule | PMID
rxn00107 | ATP + 2'-Deoxy-5-hydroxymethylcytidine-5'-diphosphate <=> ADP + 2'-Deoxy-5-hydroxymethylcytidine-5'-triphosphate | cytosol | 2.7.4.6 | - | -
ATP:nucleoside-diphosphate phosphatransferase | ATP + UDP <=> ADP + UTP | cytosol | 2.7.4.6 | - | -
UTP:cytidine 5'-phosphotransferase | UTP + Cytidine => UDP + CMP | cytosol | 2.7.1.48 | - | -
UTP:ammonia ligase(ADP-forming) | ATP + NH3 + UTP <=> ADP + Phosphate + CTP + 2 H+ | cytosol | 6.3.4.2 | - | -
ATP:nucleoside-diphosphate phosphatransferase | ATP + CDP <=> ADP + CTP | cytosol | 2.7.4.6 | - | -
UTP:ammonia ligase(ADP-forming) | H2O + ATP + L-Glutamine + UTP => ADP + Phosphate + L-Glutamate + CTP + 2 H+ | cytosol | 6.3.4.2 | - | -
UTP:uridine 5'-phosphotransferase | UTP + Uridine => UDP + UMP | cytosol | 2.7.1.48 | - | -
ATP:nucleoside-phosphate phosphotransferase | ATP + UMP <=> ADP + UDP | cytosol | 2.7.4.4, 2.7.4.14, 2.7.4.22, 2.7.4.- | - | -
Uridine 5'-monophosphate phosphohydrolase | H2O + UMP => Phosphate + H+ + Uridine | cytosol | 3.1.3.5, 3.1.3.5 | - | -
ATP:uridine 5'-phosphotransferase | ATP + Uridine => ADP + UMP | cytosol | 2.7.1.48 | - | -
Orotidine-5'-phosphate carboxy-lyase | H+ + Orotidylic acid <=> CO2 + UMP | cytosol | 4.1.1.23 | - | -
GTP:uridine 5'-phosphotransferase | GTP + Uridine => GDP + UMP | cytosol | 2.7.1.48 | - | -
ITP:uridine 5'-phosphotransferase | ITP + Uridine => IDP + UMP | cytosol | 2.7.1.48 | - | -
Uridine:orthophosphate ribosyltransferase | Phosphate + H+ + Uridine <=> Uracil + Ribose 1-phosphate | cytosol | 2.4.2.2, 2.4.2.3 | - | -
UMP:pyrophosphate phosphoribosyltransferase | Uracil + PRPP => PPi + UMP | cytosol | 2.4.2.9 | - | -
deoxyuridine:orthophosphate 2-deoxy-D-ribosyltransferase | Phosphate + H+ + Deoxyuridine <=> Uracil + deoxyribose-1-phosphate | cytosol | 2.4.2.1, 2.4.2.4, 2.4.2.23, 2.4.2.2 | - | -
dGTP:uridine 5'-phosphotransferase | dGTP + Uridine => UMP + dGDP | cytosol | 2.7.1.48 | - | -
dUTP:uridine 5'-phosphotransferase | Uridine + dUTP => UMP + dUDP | cytosol | 2.7.1.48 | - | -
ATP:nucleoside-diphosphate phosphatransferase | ATP + dUDP <=> ADP + dUTP | cytosol | 2.7.4.6 | - | -
dUTP nucleotidohydrolase | H2O + dUTP => PPi + dUMP | cytosol | 3.6.1.19, 3.6.1.23 | - | -
5'-nucleotidase (dUMP) | H2O + dUMP => Phosphate + H+ + Deoxyuridine | cytosol | 3.1.3.5, 3.1.3.5 | - | -
ATP:deoxyuridine 5'-phosphotransferase | ATP + Deoxyuridine => ADP + dUMP | cytosol | 2.7.1.21 | - | -
dUTP:cytidine 5'-phosphotransferase | dUTP + Cytidine => CMP + dUDP | cytosol | 2.7.1.48 | - | -
Ribonucleotide reductase: UTP | UTP + trdrd => H2O + dUTP + trdox | cytosol | 1.17.4.2 | - | -
Cytidine-5'-monophosphate phosphohydrolase | H2O + CMP => Phosphate + H+ + Cytidine | cytosol | 3.1.3.5, 3.1.3.5 | - | -
ATP:cytidine 5'-phosphotransferase | ATP + Cytidine => ADP + CMP | cytosol | 2.7.1.48 | - | -
GTP:cytidine 5'-phosphotransferase | GTP + Cytidine => GDP + CMP | cytosol | 2.7.1.48 | - | -
ITP:cytidine 5'-phosphotransferase | ITP + Cytidine => CMP + IDP | cytosol | 2.7.1.48 | - | -
Cytidine aminohydrolase | H2O + H+ + Cytidine => NH3 + Uridine | cytosol | 3.5.4.5 | - | -
dGTP:cytidine 5'-phosphotransferase | dGTP + Cytidine => CMP + dGDP | cytosol | 2.7.1.48 | - | -
ATP:CMP phosphotransferase | ATP + CMP <=> ADP + CDP | cytosol | 2.7.4.14 | - | -
Carbon-dioxide:L-glutamine amido-ligase (ADP-forming, | H2O + 2 ATP + L-Glutamine + H2CO3 => 2 ADP + Phosphate + L-Glutamate + H+ + Carbamoylphosphate | cytosol | 6.3.5.5 | - | -
Carbamoyl-phosphate:L-aspartate carbamoyltransferase | L-Aspartate + Carbamoylphosphate => Phosphate + 2 H+ + N-Carbamoyl-L-aspartate | cytosol | 2.1.3.2 | - | -
(S)-Dihydroorotate amidohydrolase | H2O + S-Dihydroorotate <=> H+ + N-Carbamoyl-L-aspartate | cytosol | 3.5.2.3 | - | -
(S)-Dihydroorotate:(acceptor) oxidoreductase | NADH + H+ + Orotate => NAD + S-Dihydroorotate | cytosol | 1.3.1.14, 1.3.99.11, 1.3.3.2 | - | -
Orotidine-5'-phosphate:pyrophosphate phosphoribosyltransferase | PRPP + Orotate => PPi + Orotidylic acid | cytosol | 2.4.2.10 | - | -
ATP:dTMP phosphotransferase | ATP + dTMP <=> ADP + dTDP | cytosol | 2.7.4.12, 2.7.4.9 | - | -
Deoxycytidine aminohydrolase | H2O + H+ + Deoxycytidine => NH3 + Deoxyuridine | cytosol | 3.5.4.14, 3.5.4.5 | - | -
2',3'-Cyclic UMP 3'-nucleotidohydrolase | H2O + 2',3'-Cyclic UMP => 3'-UMP | cytosol | 3.1.4.16 | - | -
Uridine 3'-monophosphate phosphohydrolase | H2O + 3'-UMP => Phosphate + H+ + Uridine | cytosol | 3.1.3.6 | - | -
2',3'-Cyclic CMP 3'-nucleotidohydrolase | H2O + 2',3'-Cyclic CMP => 3'-CMP | cytosol | 3.1.4.16 | - | -
Cytidine 3'-phosphate phosphohydrolase | H2O + 3'-CMP => Phosphate + H+ + Cytidine | cytosol | 3.1.3.6 | - | -
TRDR | NADP + trdrd => NADPH + H+ + trdox | cytosol | 1.6.4.5, 1.8.1.9 | - | -
2'-Deoxyuridine 5'-diphosphate:oxidized-thioredoxin | UDP + trdrd => H2O + dUDP + trdox | cytosol | 1.17.4.1 | - | -

Subsystem: Pyrimidine metabolism